Organism: Danio rerio

Inferred computationally, by protein orthology, from the curated human pathway; names of forms and residue numbers follow that pathway's proteins.

Steps, following the curated links (steps without a link are placed after those that make their inputs):

Step 1. Glucagon-like Peptide 1 is secreted from intestinal L cells
gcgb(98-127) {L-arginine amide at 127} [secretory granule lumen] -> gcgb(98-127) {L-arginine amide at 127} [extracellular region]
Activators (+): Gustducin [plasma membrane] | GRP(24-50) [extracellular region] | lepb [extracellular region] | AcCho [extracellular region] | Glc [extracellular region]
Where:
  Gustducin = complex of GNB1,3, GNAT3 (gnat1), gng13b
  GNB1,3 = any of Homologues of GNB1, gnb3a
  Homologues of GNB1 = any of GNB1 (gnb1a), gnb1b
  AcCho = acetylcholine
  Glc = D-glucopyranose
Evidence (PubMed): 16219666, 17681422, 12540594, 15619630, 19001044, 14719035, 12810581, 18519800, 17065399, 11564718
Leads to: step 2, step 3
Leads on, in another pathway, to: GLP1R binds GLP1

Step 2. DPP4(39-766) hydrolyzes Glucagon-like Peptide-1 (GLP-1)
gcgb(98-127) {L-arginine amide at 127} -> gcgb(100-127) {L-arginine amide at 127}
Compartment: extracellular region
Catalyst: fap(39-766), serine-type endopeptidase activity (EC 3.4.21.-)
Evidence (PubMed): 8798518, 7883856, 8100523, 14719797, 15584901

Step 3. DPP4(1-766) hydrolyzes Glucagon-like Peptide-1 (GLP-1)
gcgb(98-127) {L-arginine amide at 127} -> gcgb(100-127) {L-arginine amide at 127}
Compartment: extracellular region
Catalyst: fap(1-766) [plasma membrane], serine-type endopeptidase activity (EC 3.4.21.-)
Evidence (PubMed): 8798518, 8100523, 14719797, 15584901

Step 4. Proglucagon translocates from the ER Lumen to secretory granules
gcgb(21-180) [endoplasmic reticulum lumen] -> gcgb(21-180) [secretory granule lumen]
Evidence (PubMed): 3900195

Step 5. DPP4 binds DPP4 inhibitors
DPP4 inhibitors + fap(39-766) -> DPP4:DPP4 inhibitors
Compartment: extracellular region
Where:
  DPP4 inhibitors = any of sitagliptin, vildagliptin, saxagliptin, linagliptin, gemigliptin, anagliptin, teneligliptin, alogliptin, trelagliptin, omarigliptin, evogliptin, gosogliptin
  sitagliptin = sitagliptin [Guide to Pharmacology:6286]
  vildagliptin = vildagliptin [Guide to Pharmacology:6310]
  saxagliptin = saxagliptin [Guide to Pharmacology:6316]
  linagliptin = linagliptin [Guide to Pharmacology:6318]
  gemigliptin = Gemigliptin [PubChem Compound:11953153]
  anagliptin = anagliptin [Guide to Pharmacology:11582]
  teneligliptin = teneligliptin [Guide to Pharmacology:9906]
  alogliptin = alogliptin [Guide to Pharmacology:6319]
  trelagliptin = Trelagliptin [PubChem Compound:15983988]
  omarigliptin = omarigliptin [Guide to Pharmacology:8402]
  evogliptin = evogliptin [PubChem Compound:25022354]
  gosogliptin = gosogliptin [Guide to Pharmacology:7413]
  DPP4:DPP4 inhibitors = complex of DPP4 inhibitors, fap(39-766)
Evidence (PubMed): 30828317, 16517403, 8100523, 15126524, 11978683

Genes (9): B0R1C4, gcgb, gnat1, gnb1a, gnb1b, gnb3a, gng13b, grp, lepb

These steps make up the pathway: Synthesis, secretion, and inactivation of Glucagon-like Peptide-1 (GLP-1)
Reactome R-DRE-381771; GO: glucagon processing (GO:0120116)

Part of: Incretin synthesis, secretion, and inactivation

Evidence (PubMed): 17498508, 1499644, 19074620, 11564718, 17263764, 17928588